Pathway: Tyrosine metabolism - Aspergillus luchuensis
KEGG pathway aluc00350
Organism: Aspergillus luchuensis (Eukaryotes > Fungi > Ascomycetes > Eurotiomycetes)
Genes are placed on KEGG's reference pathway by orthology. The organism may not use every step.
Class: Metabolism > Amino acid metabolism

Tyrosine degradation, tyrosine => homogentisate (module M00044, complete in this genome)
(1) L-Tyrosine <=> 3-(4-Hydroxyphenyl)pyruvate. L-Tyrosine + 2-Oxoglutarate <=> 3-(4-Hydroxyphenyl)pyruvate + L-Glutamate (R00734, EC 2.6.1.1, 2.6.1.5, 2.6.1.57, 2.6.1.9). Catalysed by histidinol-phosphate aminotransferase: HIS5 (AKAW2_10421A); aromatic amino acid aminotransferase I / 2-aminoadipate transaminase: ARO8_1 (AKAW2_21160S), AKAW2_21604S; aspartate aminotransferase, cytoplasmic: AKAW2_40299A, AKAW2_61150S, AAT2 (AKAW2_70466A); aspartate aminotransferase, mitochondrial: GOT2 (AKAW2_30346A).
(2) 3-(4-Hydroxyphenyl)pyruvate => Homogentisate. 3-(4-Hydroxyphenyl)pyruvate + Oxygen <=> Homogentisate + CO2 (R02521, EC 1.13.11.27). Catalysed by 4-hydroxyphenylpyruvate dioxygenase: AKAW2_51157S, AKAW2_80192S, AKAW2_11966A.
(3) Homogentisate => 4-Maleylacetoacetate. Homogentisate + Oxygen <=> 4-Maleylacetoacetate (R02519, EC 1.13.11.5). Catalysed by homogentisate 1,2-dioxygenase: AKAW2_80046A, AKAW2_80190S, AKAW2_20464A.
(4) 4-Maleylacetoacetate <=> 4-Fumarylacetoacetate (R03181, EC 5.2.1.2). Catalysed by maleylacetoacetate isomerase: AKAW2_80189S, AKAW2_11617A.
(5) 4-Fumarylacetoacetate => Acetoacetate + Fumarate. Acetoacetate + Fumarate <=> 4-Fumarylacetoacetate + H2O (R01364, EC 3.7.1.2). Catalysed by fumarylacetoacetase: AKAW2_10851A, AKAW2_80188A.

Catecholamine biosynthesis, tyrosine => dopamine => noradrenaline => adrenaline (module M00042, partly present)
(1) L-Tyrosine => 3,4-Dihydroxy-L-phenylalanine. L-Tyrosine + Oxygen <=> 3,4-Dihydroxy-L-phenylalanine + H2O (R00731, EC 1.14.18.1). Catalysed by tyrosinase: AKAW2_40349S, AKAW2_40531A, AKAW2_50055A, AKAW2_60029S, AKAW2_10018A, AKAW2_20977A.
(2) 3,4-Dihydroxy-L-phenylalanine => Dopamine. 3,4-Dihydroxy-L-phenylalanine <=> Dopamine + CO2 (R02080, EC 4.1.1.28). Catalysed by aromatic-L-amino-acid/L-tryptophan decarboxylase: AKAW2_20388S.
(3) Dopamine => L-Noradrenaline. Reaction R02535. No gene is listed for this step.
(4) L-Noradrenaline => L-Adrenaline. Reaction R02533. No gene is listed for this step.

Further reactions
* 3,4-Dihydroxyphenylacetate => Homovanillate. S-Adenosyl-L-methionine + 3,4-Dihydroxyphenylacetate <=> S-Adenosyl-L-homocysteine + Homovanillate (R03304, EC 2.1.1.6). Catalysed by catechol O-methyltransferase: AKAW2_51459S, AKAW2_60408A, AKAW2_70957A.
* 5,6-Dihydroxyindole => Indole-5,6-quinone. 2 5,6-Dihydroxyindole + Oxygen <=> 2 Indole-5,6-quinone + 2 H2O (R04884, EC 1.14.18.1). Catalysed by tyrosinase: AKAW2_40349S, AKAW2_40531A, AKAW2_50055A, AKAW2_60029S, AKAW2_10018A, AKAW2_20977A.
* L-Tyrosine => Tyramine. L-Tyrosine <=> Tyramine + CO2 (R00736, EC 4.1.1.28). Catalysed by aromatic-L-amino-acid/L-tryptophan decarboxylase: AKAW2_20388S.
* Tyramine => 4-Hydroxyphenylacetaldehyde. Tyramine + H2O + Oxygen <=> 4-Hydroxyphenylacetaldehyde + Ammonia + Hydrogen peroxide (R02382, EC 1.4.3.21, 1.4.3.4). Catalysed by monoamine oxidase: AKAW2_50651S, AKAW2_60912A, AKAW2_61322S, AKAW2_20373S; primary-amine oxidase: AKAW2_40133A, AKAW2_60894A, AKAW2_10048S, AKAW2_10922S, CAO1 (AKAW2_70961A), AKAW2_11606S, AKAW2_20138A, AKAW2_30128A.
* L-Tyrosine => Dopaquinone. 3,4-Dihydroxy-L-phenylalanine + L-Tyrosine + Oxygen <=> Dopaquinone + 3,4-Dihydroxy-L-phenylalanine + H2O (R02078, EC 1.14.18.1). Catalysed by tyrosinase: AKAW2_40349S, AKAW2_40531A, AKAW2_50055A, AKAW2_60029S, AKAW2_10018A, AKAW2_20977A.
* 2,4-Dihydroxyhept-2-enedioate => Succinate semialdehyde. Succinate semialdehyde + Pyruvate <=> 2,4-Dihydroxyhept-2-enedioate (R01647, EC 4.1.2.52). Catalysed by 4-hydroxy-2-oxoheptanedioate aldolase: AKAW2_40212S, AKAW2_40304S, AKAW2_60902S.
* Succinate semialdehyde => Succinate. Succinate semialdehyde + NAD+ + H2O <=> Succinate + NADH + H+ (R00713, EC 1.2.1.16). Catalysed by succinate-semialdehyde dehydrogenase / glutarate-semialdehyde dehydrogenase: UGA2 (AKAW2_51290A).
* Succinate semialdehyde => Succinate. Succinate semialdehyde + NADP+ + H2O <=> Succinate + NADPH + H+ (R00714, EC 1.2.1.16, 1.2.1.79). Catalysed by succinate-semialdehyde dehydrogenase / glutarate-semialdehyde dehydrogenase: UGA2.
* Dopamine => 3,4-Dihydroxyphenylacetaldehyde. Dopamine + H2O + Oxygen <=> 3,4-Dihydroxyphenylacetaldehyde + Ammonia + Hydrogen peroxide (R04300, EC 1.4.3.21, 1.4.3.4). Catalysed by monoamine oxidase: AKAW2_50651S, AKAW2_60912A, AKAW2_61322S, AKAW2_20373S; primary-amine oxidase: AKAW2_40133A, AKAW2_60894A, AKAW2_10048S, AKAW2_10922S, CAO1, AKAW2_11606S, AKAW2_20138A, AKAW2_30128A.
* Dopamine => 3-Methoxytyramine. S-Adenosyl-L-methionine + Dopamine <=> S-Adenosyl-L-homocysteine + 3-Methoxytyramine (R04301, EC 2.1.1.6). Catalysed by catechol O-methyltransferase: AKAW2_51459S, AKAW2_60408A, AKAW2_70957A.
* 3-Methoxytyramine => 3-Methoxy-4-hydroxyphenylacetaldehyde. 3-Methoxytyramine + H2O + Oxygen <=> 3-Methoxy-4-hydroxyphenylacetaldehyde + Hydrogen peroxide + Ammonia (R04890, EC 1.4.3.4). Catalysed by monoamine oxidase: AKAW2_50651S, AKAW2_60912A, AKAW2_61322S, AKAW2_20373S.
* L-Noradrenaline => 3,4-Dihydroxymandelaldehyde. L-Noradrenaline + H2O + Oxygen <=> 3,4-Dihydroxymandelaldehyde + Ammonia + Hydrogen peroxide (R02532, EC 1.4.3.4). Catalysed by monoamine oxidase: AKAW2_50651S, AKAW2_60912A, AKAW2_61322S, AKAW2_20373S.
* 3,4-Dihydroxymandelate <=> 3-Methoxy-4-hydroxymandelate. S-Adenosyl-L-methionine + 3,4-Dihydroxymandelate <=> S-Adenosyl-L-homocysteine + 3-Methoxy-4-hydroxymandelate (R04887, EC 2.1.1.6). Catalysed by catechol O-methyltransferase: AKAW2_51459S, AKAW2_60408A, AKAW2_70957A.
* L-Noradrenaline => L-Normetanephrine. S-Adenosyl-L-methionine + L-Noradrenaline <=> S-Adenosyl-L-homocysteine + L-Normetanephrine (R02534, EC 2.1.1.6). Catalysed by catechol O-methyltransferase: AKAW2_51459S, AKAW2_60408A, AKAW2_70957A.
* L-Normetanephrine => 3-Methoxy-4-hydroxyphenylglycolaldehyde. L-Normetanephrine + H2O + Oxygen <=> 3-Methoxy-4-hydroxyphenylglycolaldehyde + Ammonia + Hydrogen peroxide (R04893, EC 1.4.3.4). Catalysed by monoamine oxidase: AKAW2_50651S, AKAW2_60912A, AKAW2_61322S, AKAW2_20373S.
* L-Adrenaline => 3,4-Dihydroxymandelaldehyde. L-Adrenaline + H2O + Oxygen <=> 3,4-Dihydroxymandelaldehyde + Methylamine + Hydrogen peroxide (R02919, EC 1.4.3.4). Catalysed by monoamine oxidase: AKAW2_50651S, AKAW2_60912A, AKAW2_61322S, AKAW2_20373S.
* L-Adrenaline => L-Metanephrine. S-Adenosyl-L-methionine + L-Adrenaline <=> S-Adenosyl-L-homocysteine + L-Metanephrine (R02920, EC 2.1.1.6). Catalysed by catechol O-methyltransferase: AKAW2_51459S, AKAW2_60408A, AKAW2_70957A.
* L-Metanephrine => 3-Methoxy-4-hydroxyphenylglycolaldehyde. L-Metanephrine + H2O + Oxygen <=> 3-Methoxy-4-hydroxyphenylglycolaldehyde + Hydrogen peroxide + Methylamine (R04894, EC 1.4.3.4). Catalysed by monoamine oxidase: AKAW2_50651S, AKAW2_60912A, AKAW2_61322S, AKAW2_20373S.
* 3,4-Dihydroxyphenylethyleneglycol <=> 3,4-Dihydroxymandelaldehyde. 3,4-Dihydroxyphenylethyleneglycol + NAD+ <=> 3,4-Dihydroxymandelaldehyde + NADH + H+ (R04880, EC 1.1.1.1). Catalysed by S-(hydroxymethyl)glutathione dehydrogenase / alcohol dehydrogenase: FDH1_4 (AKAW2_71025A); alcohol dehydrogenase, propanol-preferring: ADH1_2 (AKAW2_70032S), AKAW2_10396A, ADH1_3 (AKAW2_70832A), AKAW2_80383S, AKAW2_11595A, AKAW2_20115A, AKAW2_21376S.
* 3,4-Dihydroxyphenylethyleneglycol => 3-Methoxy-4-hydroxyphenylethyleneglycol. S-Adenosyl-L-methionine + 3,4-Dihydroxyphenylethyleneglycol <=> S-Adenosyl-L-homocysteine + 3-Methoxy-4-hydroxyphenylethyleneglycol (R04881, EC 2.1.1.6). Catalysed by catechol O-methyltransferase: AKAW2_51459S, AKAW2_60408A, AKAW2_70957A.

Modules complete in this genome
* Tyrosine degradation, tyrosine => homogentisate (M00044)
